L-phenylalanine degradation in Crucibulum laeve

Class: Amino-acid degradation. Proteins placed by automatic annotation (unreviewed entries).

Other members. Genes: BDQ12DRAFT_725895 (A0A5C3LS11)
